A KEGG organism pathway
Organism: Virgibacillus phasianinus (Prokaryotes > Bacteria > Bacilli > Virgibacillus)
Projected from a reference pathway through KEGG orthologs, so not all of it need apply to this organism.

[Reactions]
Succinate + Quinone => Fumarate + Hydroquinone. Quinone + Succinate <=> Hydroquinone + Fumarate (R02164, EC 1.3.5.1). Catalysed by succinate dehydrogenase flavoprotein subunit: CFK37_13195; succinate dehydrogenase iron-sulfur subunit: CFK37_13200; succinate dehydrogenase cytochrome b subunit: CFK37_13190.

[Other genes on the map]
CFK37_12275: FAD-dependent oxidoreductase [K03885; EC 1.6.5.9]
CFK37_16805: FAD-dependent oxidoreductase [K03885; EC 1.6.5.9]
CFK37_07000: FAD-dependent oxidoreductase [K03885; EC 1.6.5.9]
CFK37_14865: menaquinol-cytochrome C reductase [K03886; EC 7.1.1.8]
CFK37_14870: cytochrome b6 [K03887; EC 7.1.1.8]
CFK37_14875: cytochrome C oxidase Cbb3 [K03888; EC 7.1.1.8]
CFK37_02555: protoheme IX farnesyltransferase [K02257; EC 2.5.1.141]
CFK37_16340: protoheme IX farnesyltransferase [K02257; EC 2.5.1.141]
ctaF (CFK37_16320): cytochrome c oxidase subunit IVB [K02277; EC 7.1.1.9]
CFK37_16325: cytochrome (ubi)quinol oxidase subunit III [K02276; EC 7.1.1.9]
ctaD (CFK37_16330): cytochrome c oxidase subunit I [K02274; EC 7.1.1.9]
ctaD (CFK37_07575): cytochrome c oxidase subunit I [K02274; EC 7.1.1.9]
coxB (CFK37_16335): cytochrome c oxidase subunit II [K02275; EC 7.1.1.9]
coxB (CFK37_07570): cytochrome c oxidase subunit II [K02275; EC 7.1.1.9]
CFK37_02255: cytochrome C oxidase subunit II [K02275; EC 7.1.1.9]
CFK37_16345: heme A synthase [K02259; EC 1.17.99.9]
CFK37_17565: cytochrome aa3 quinol oxidase subunit IV [K02829; EC 7.1.1.5]
CFK37_17570: hypothetical protein [K02829; EC 7.1.1.5]
qoxC (CFK37_17560): cytochrome aa3 quinol oxidase subunit III [K02828; EC 7.1.1.5]
CFK37_07580: cytochrome aa3 quinol oxidase subunit III [K02828; EC 7.1.1.5]
qoxB (CFK37_17555): cytochrome aa3 quinol oxidase subunit I [K02827; EC 7.1.1.5]
qoxA (CFK37_17550): cytochrome aa3 quinol oxidase subunit II [K02826; EC 7.1.1.5]
CFK37_07885: F0F1 ATP synthase subunit alpha [K02111; EC 7.1.2.2, 7.2.2.1]
atpD (CFK37_07895): F0F1 ATP synthase subunit beta [K02112; EC 7.1.2.2, 7.2.2.1]
CFK37_07890: F0F1 ATP synthase subunit gamma [K02115]
CFK37_07880: F0F1 ATP synthase subunit delta [K02113]
CFK37_07900: F0F1 ATP synthase subunit epsilon [K02114]
CFK37_07865: F0F1 ATP synthase subunit A [K02108]
atpF (CFK37_07875): ATP synthase F0 subunit B [K02109]
CFK37_07870: F0F1 ATP synthase subunit C [K02110]
CFK37_01775: manganese-dependent inorganic pyrophosphatase [K15986; EC 3.6.1.1]
CFK37_11590: pyrophosphatase PpaX [K06019; EC 3.6.1.1]

Name of this pathway: Oxidative phosphorylation - Virgibacillus phasianinus
KEGG pathway vil00190
Class: Metabolism > Energy metabolism

[Modules complete in this genome]
Cytochrome bc1 complex respiratory unit (M00151)
Cytochrome c oxidase, prokaryotes (M00155)
Cytochrome aa3-600 menaquinol oxidase (M00416)
F-type ATPase, prokaryotes and chloroplasts (M00157)
